L-tryptophan biosynthesis in Pseudomonas deceptionensis

Class: Amino-acid biosynthesis. Proteins placed by automatic annotation (unreviewed entries).

Sub-pathway: L-tryptophan from chorismate
Step 1 of 5: anthranilate synthase (EC 4.1.3.27). Genes: trpE (SAMN04489800_1280, A0A0J6GAB3)
  chorismate + L-glutamine = anthranilate + pyruvate + L-glutamate + H(+) [RHEA:21732]
Step 2 of 5: anthranilate phosphoribosyltransferase (EC 2.4.2.18). Genes: trpD (SAMN04489800_1284, A0A0J6J3S7)
  N-(5-phospho-beta-D-ribosyl)anthranilate + diphosphate = 5-phospho-alpha-D-ribose 1-diphosphate + anthranilate [RHEA:11768]
Step 3 of 5: phosphoribosylanthranilate isomerase (EC 5.3.1.24). Genes: trpF (SAMN04489800_2713, A0A0J6GEU8)
  N-(5-phospho-beta-D-ribosyl)anthranilate = 1-(2-carboxyphenylamino)-1-deoxy-D-ribulose 5-phosphate [RHEA:21540]
Step 4 of 5: indole-3-glycerol-phosphate synthase (EC 4.1.1.48). Genes: trpC (SAMN04489800_1285, A0A0J6G0D2)
  1-(2-carboxyphenylamino)-1-deoxy-D-ribulose 5-phosphate + H(+) = (1S,2R)-1-C-(indol-3-yl)glycerol 3-phosphate + CO2 + H2O [RHEA:23476]
Step 5 of 5: tryptophan synthase (EC 4.2.1.20). Genes: trpA (SAMN04489800_0883, A0A0J6G916), trpB (SAMN04489800_0884, A0A0J6J512)
  (1S,2R)-1-C-(indol-3-yl)glycerol 3-phosphate + L-serine = D-glyceraldehyde 3-phosphate + L-tryptophan + H2O [RHEA:10532]
